DTTP biosynthesis in Bifidobacterium avesanii

Class: Pyrimidine metabolism. Proteins placed by automatic annotation (unreviewed entries).

Member: thymidylate synthase (EC 2.1.1.45). Genes: thyA (GFD22_03525, A0A7K3TH90)
  dUMP + (6R)-5,10-methylene-5,6,7,8-tetrahydrofolate = 7,8-dihydrofolate + dTMP [RHEA:12104]
